# Photosynthesis > photophosphorylation > linear electron flow > ferredoxin-NADP reductase (FNR) activity

Organism: Oryza sativa ssp. indica
Source: MapMan bin assignment (PLAZA 5.0)

Photosynthesis > photophosphorylation > linear electron flow > ferredoxin-NADP reductase (FNR) activity > ferredoxin-NADP oxidoreductase (2):
OsR498G0202807600.01, OsR498G0611484800.01

Photosynthesis > photophosphorylation > linear electron flow > ferredoxin-NADP reductase (FNR) activity > FNR membrane-tethering (2):
- OsR498G0203353700.01
- OsR498G1017994000.01

Photosynthesis > photophosphorylation > linear electron flow > ferredoxin-NADP reductase (FNR) activity > FNR-regulatory protein (LIR1) (1):
- OsR498G0100012800.01

Identifier: 1.1.5.2
Parent bin: Photosynthesis > photophosphorylation > linear electron flow
Child terms with annotated genes: Photosynthesis > photophosphorylation > linear electron flow > ferredoxin-NADP reductase (FNR) activity > ferredoxin-NADP oxidoreductase (2); Photosynthesis > photophosphorylation > linear electron flow > ferredoxin-NADP reductase (FNR) activity > FNR membrane-tethering (2); Photosynthesis > photophosphorylation > linear electron flow > ferredoxin-NADP reductase (FNR) activity > FNR-regulatory protein (LIR1) (1)
